Pathway: Fluorobenzoate degradation - Paraburkholderia caledonica
KEGG pathway pcj00364
Organism: Paraburkholderia caledonica (Prokaryotes > Bacteria > Betaproteobacteria > Paraburkholderia)
Projected from a reference pathway through KEGG orthologs, so not all of it need apply to this organism.
Only part of this genome's gene assignments is listed here.
Class: Metabolism > Xenobiotics biodegradation and metabolism

Reactions
  Bromoxynil => 3,5-Dibromo-4-hydroxybenzamide. Bromoxynil + H2O <=> 3,5-Dibromo-4-hydroxybenzamide (R07780, EC 4.2.1.84). Catalysed by nitrile hydratase subunit alpha: nthA (CUJ87_30805); nitrile hydratase subunit beta: nthB (CUJ87_30800).
  2-Fluorobenzoate => 2-Fluorocyclohexadiene-cis,cis-1,2-diol-1-carboxylate. 2-Fluorobenzoate + NADH + H+ + Oxygen <=> 2-Fluorocyclohexadiene-cis,cis-1,2-diol-1-carboxylate + NAD+ (R08100, EC 1.14.12.10). Catalysed by benzoate/toluate 1,2-dioxygenase subunit beta: benB (CUJ87_08360).
  2-Fluorobenzoate => 6-Fluorocyclohexadiene-cis,cis-1,2-diol-1-carboxylate. 2-Fluorobenzoate + NADH + H+ + Oxygen <=> 6-Fluorocyclohexadiene-cis,cis-1,2-diol-1-carboxylate + NAD+ (R08101, EC 1.14.12.10). Catalysed by benzoate/toluate 1,2-dioxygenase subunit beta: benB.
  3-Fluorocatechol => 2-Fluoro-cis,cis-muconate. 3-Fluorocatechol + Oxygen <=> 2-Fluoro-cis,cis-muconate (R08114, EC 1.13.11.1). Catalysed by catechol 1,2-dioxygenase: catA (CUJ87_08350).
  4-Fluorocatechol => 3-Fluoro-cis,cis-muconate. 4-Fluorocatechol + Oxygen <=> 3-Fluoro-cis,cis-muconate (R08115, EC 1.13.11.1). Catalysed by catechol 1,2-dioxygenase: catA.
  3-Fluorobenzoate => 3-Fluorocyclohexadiene-cis,cis-1,2-diol-1-carboxylate. 3-Fluorobenzoate + NADH + Oxygen + H+ <=> 3-Fluorocyclohexadiene-cis,cis-1,2-diol-1-carboxylate + NAD+ (R08108, EC 1.14.12.10). Catalysed by benzoate/toluate 1,2-dioxygenase subunit beta: benB.
  3-Fluorocyclohexadiene-cis,cis-1,2-diol-1-carboxylate => 3-Fluorocatechol. 3-Fluorocyclohexadiene-cis,cis-1,2-diol-1-carboxylate + NAD+ <=> 3-Fluorocatechol + NADH + CO2 + H+ (R08111, EC 1.3.1.25). Catalysed by dihydroxycyclohexadiene carboxylate dehydrogenase: benD (CUJ87_08370).
  3-Fluorobenzoate => 5-Fluorocyclohexadiene-cis,cis-1,2-diol-1-carboxylate. 3-Fluorobenzoate + NADH + H+ + Oxygen <=> 5-Fluorocyclohexadiene-cis,cis-1,2-diol-1-carboxylate + NAD+ (R08109, EC 1.14.12.10). Catalysed by benzoate/toluate 1,2-dioxygenase subunit beta: benB.
  5-Fluorocyclohexadiene-cis,cis-1,2-diol-1-carboxylate => 4-Fluorocatechol. 5-Fluorocyclohexadiene-cis,cis-1,2-diol-1-carboxylate + NAD+ <=> 4-Fluorocatechol + NADH + CO2 + H+ (R08112, EC 1.3.1.25). Catalysed by dihydroxycyclohexadiene carboxylate dehydrogenase: benD.
  4-Fluorobenzoate => 4-Fluorocyclohexadiene-cis,cis-1,2-diol-1-carboxylate. 4-Fluorobenzoate + NADH + H+ + Oxygen <=> 4-Fluorocyclohexadiene-cis,cis-1,2-diol-1-carboxylate + NAD+ (R08110, EC 1.14.12.10). Catalysed by benzoate/toluate 1,2-dioxygenase subunit beta: benB.
  4-Fluorocyclohexadiene-cis,cis-1,2-diol-1-carboxylate => 4-Fluorocatechol. 4-Fluorocyclohexadiene-cis,cis-1,2-diol-1-carboxylate + NAD+ <=> 4-Fluorocatechol + NADH + CO2 + H+ (R08113, EC 1.3.1.25). Catalysed by dihydroxycyclohexadiene carboxylate dehydrogenase: benD.
